23S rRNA modification in Candidatus Falkowbacteria bacterium

Genome GCA_016699775.1 (Other_Bacteria); 1 of 12 orthologous groups present.

- RluA, 23S rRNA- or tRNA-specific pseudouridine synthase RluA (COG0564; EC 5.4.99.28;EC 5.4.99.29): IPN41_01470 (QQS60626.1, 315 aa)
Not found in this genome: RlmE (COG0293), RlmF (COG3129), RlmH (COG1576), RlmJ (COG2961), RlmK (COG1092), RlmL (COG0116), RlmM (COG2933), RlmN (COG0820), RlhA (COG0826), MrnC (COG1939), YhaM (COG3481)
